AGORA2 Cupriavidus metallidurans CH34: Methionine and cysteine metabolism
Organism: Cupriavidus metallidurans CH34
19 reactions and 27 genes.

reaction | equation | compartment | EC | gene rule | PMID
5MTHCYST: Methyltransferase | 5 Methyltetrahydropteroyltri L glutamate + S-Adenosyl-L-homocysteine + H+ <=> S-Adenosyl-L-methionine + Tetrahydropteroyltri L glutamate | cytosol | 2.1.1.- | RMET_RS25985 or RMET_RS23495 | -
AHC: Adenosylhomocysteinase | S-Adenosyl-L-homocysteine + H2O <=> Adenosine + L-homocysteine | cytosol | 3.3.1.1 | RMET_RS26315 or RMET_RS00865 | -
AHSERL3: O-Acetyl-L-homoserine acetate-lyase | O-Acetyl-L-homoserine + Reduced thioredoxin + thiosulfate(2-) <=> Acetate + H+ + L-homocysteine + Sulfite + Oxidized thioredoxin | cytosol | 2.5.1.49 | RMET_RS05705 or RMET_RS12340 or RMET_RS23710 | -
CYSS3r: cysteine synthase (Thiosulfate) | O-Acetyl-L-serine + Reduced thioredoxin + thiosulfate(2-) <=> Acetate + L-cysteine + H+ + Sulfite + Oxidized thioredoxin | cytosol | 2.5.1.47 | RMET_RS19800 or RMET_RS05620 | -
CYSDS: Cysteine Desulfhydrase | L-cysteine + H2O => Hydrogen sulfide + Ammonium + Pyruvate | cytosol | 4.4.1.1 | RMET_RS06875 | -
AHSERL2: O-acetylhomoserine (thiol)-lyase | O-Acetyl-L-homoserine + Hydrogen sulfide => Acetate + H+ + L-homocysteine | cytosol | 2.5.1.49 | 266264.4.1539.peg | -
CYSTS: Cystathionine Beta-Synthase | L-homocysteine + L-serine => L-cystathionine + H2O | cytosol | 4.2.1.22 | 266264.4.1136_7.peg or 266264.4.4208_5.peg | -
METSr: 5-MethyltetrahydrofolateL-homocysteine S-methyltransferase | 5-Methyltetrahydrofolate + L-homocysteine <=> H+ + L-methionine + 5,6,7,8-Tetrahydrofolate | cytosol | 2.1.1.13 | RMET_RS00450 or RMET_RS00455 | -
METAT: Methionine Adenosyltransferase | ATP + H2O + L-methionine => S-Adenosyl-L-methionine + phosphate + Diphosphate | cytosol | 2.5.1.6 | RMET_RS00795 | -
METSOXR1r: L-methionine-S-oxide reductase, reversible | L-Methionine Sulfoxide + Reduced thioredoxin <=> H2O + L-methionine + Oxidized thioredoxin | cytosol | 1.8.4.13, 1.8.4.14 | RMET_RS13300 or RMET_RS23460 or RMET_RS05890 | -
MTHPTGHM: 5 methyltetrahydropteroyltriglutamate homocysteine S methyltransferase | 5 Methyltetrahydropteroyltri L glutamate + L-homocysteine => L-methionine + Tetrahydropteroyltri L glutamate | cytosol | 2.1.1.14 | 266264.4.4945_18.peg | -
CYSS: cysteine synthase | O-Acetyl-L-serine + Hydrogen sulfide => Acetate + L-cysteine + H+ | cytosol | 2.5.1.47 | 266264.4.1136_7.peg or 266264.4.4208_5.peg | -
SHSL2: O-succinylhomoserine lyase (H2S), irreversible | Hydrogen sulfide + O-Succinyl-L-homoserine => H+ + L-homocysteine + Succinate | cytosol | 4.2.99.9 | RMET_RS23710 or RMET_RS05705 or RMET_RS12340 | -
AHCYSNS_r: S-adenosylhomocysteine nucleosidase reversible | S-Adenosyl-L-homocysteine + H2O <=> Adenine + S-Ribosyl-L-homocysteine | cytosol | 3.2.2.9 | RMET_RS16035 and RMET_RS16035 | -
HSST: homoserine O-succinyltransferase | L-homoserine + Succinyl-CoA => CoA + O-Succinyl-L-homoserine | cytosol | 2.3.1.46 | 266264.4.548.peg | -
RE3009C | Phosphoadenosine phosphosulfate + Reduced thioredoxin => 2 H+ + adenosine 3,5-bismonophosphate(4-) + Sulfite + Oxidized thioredoxin | cytosol | - | RMET_RS14120 and RMET_RS14120 | -
SERATi: Serine acetyltransferase (EC 2.3.1.30) | Acetyl-CoA + L-serine => O-Acetyl-L-serine + CoA | cytosol | 2.3.1.30 | 266264.4.1485_1.peg or 266264.4.1573_2.peg | -
UNK3: 2-keto-4-methylthiobutyrate transamination | 2-keto-4-methylthiobutyrate + L-glutamate => 2-Oxoglutarate + L-methionine | cytosol | 2.6.1.5, 2.6.1.57 | RMET_RS04910 | -
r0060: L-Serine Ammonia-Lyase Ec:4.3.1.17 | L-serine => Ammonium + Pyruvate | cytosol | 4.3.1.17 | RMET_RS17505 and RMET_RS17505 | -